A KEGG organism pathway
Organism: Caenorhabditis elegans (nematode) (Eukaryotes > Animals > other Ecdysozoa > Nematodes)
Genes are placed on KEGG's reference pathway by orthology. The organism may not use every step.

Reactions
- 2-Oxo-3-hydroxy-4-phosphobutanoate <=> O-Phospho-4-hydroxy-L-threonine. O-Phospho-4-hydroxy-L-threonine + 2-Oxoglutarate <=> 2-Oxo-3-hydroxy-4-phosphobutanoate + L-Glutamate (R05085, EC 2.6.1.52). Catalysed by phosphoserine aminotransferase: F26H9.5 (CELE_F26H9.5).
- Pyridoxine phosphate => Pyridoxal phosphate. Pyridoxine phosphate + Oxygen <=> Hydrogen peroxide + Pyridoxal phosphate (R00278, EC 1.4.3.5). Catalysed by pyridoxamine 5'-phosphate oxidase: F57B9.1 (CELE_F57B9.1).
- Pyridoxal => Pyridoxal phosphate. ATP + Pyridoxal <=> ADP + Pyridoxal phosphate (R00174, EC 2.7.1.35). Catalysed by pyridoxine kinase: pdxk-1 (CELE_F57C9.1).
- Pyridoxal => 4-Pyridoxate. Pyridoxal + Oxygen + H2O <=> 4-Pyridoxate + Hydrogen peroxide (R01709, EC 1.2.3.1). Catalysed by aldehyde oxidase: gad-3 (CELE_B0222.9).
- Pyridoxine <=> Pyridoxal. Pyridoxine + Oxygen <=> Pyridoxal + Hydrogen peroxide (R01711, EC 1.4.3.5). Catalysed by pyridoxamine 5'-phosphate oxidase: F57B9.1.
- Pyridoxine => Pyridoxine phosphate. ATP + Pyridoxine <=> ADP + Pyridoxine phosphate (R01909, EC 2.7.1.35). Catalysed by pyridoxine kinase: pdxk-1.
- Pyridoxamine phosphate => Pyridoxal phosphate. Pyridoxamine phosphate + H2O + Oxygen <=> Pyridoxal phosphate + Ammonia + Hydrogen peroxide (R00277, EC 1.4.3.5). Catalysed by pyridoxamine 5'-phosphate oxidase: F57B9.1.
- Pyridoxamine <=> Pyridoxal. Pyridoxamine + H2O + Oxygen <=> Pyridoxal + Ammonia + Hydrogen peroxide (R01710, EC 1.4.3.5). Catalysed by pyridoxamine 5'-phosphate oxidase: F57B9.1.
- Pyridoxamine => Pyridoxamine phosphate. ATP + Pyridoxamine <=> ADP + Pyridoxamine phosphate (R02493, EC 2.7.1.35). Catalysed by pyridoxine kinase: pdxk-1.

This pathway is Vitamin B6 metabolism - Caenorhabditis elegans (nematode).
KEGG pathway cel00750
Class: Metabolism > Metabolism of cofactors and vitamins
